Pathway: Exopolysaccharide biosynthesis - Rhizobium indicum
KEGG pathway rii00543
Organism: Rhizobium indicum (Prokaryotes > Bacteria > Alphaproteobacteria > Rhizobium)
Derived from the reference map by orthology, which does not show that the pathway is active here.
Class: Metabolism > Glycan biosynthesis and metabolism

Genes
- cysE (FFM53_002480): serine O-acetyltransferase [K00640; EC 2.3.1.30]
- cysE (FFM53_012750): serine O-acetyltransferase [K00640; EC 2.3.1.30]
- cysE (FFM53_016420): serine O-acetyltransferase [K00640; EC 2.3.1.30]
- FFM53_014045: glycosyltransferase family 4 protein [K13657; EC 2.4.1.252]
- FFM53_017860: sugar transferase [K16566]
- FFM53_017905: sugar transferase [K16566]
- FFM53_012105: acyltransferase [K16568]
- FFM53_018255: sugar transferase [K25902]
- FFM53_018775: glucuronosyltransferase [K25903]
- FFM53_018770: glucuronosyltransferase [K25904]
- FFM53_018780: glycosyltransferase family 2 protein [K25905]
- FFM53_018830: glycosyltransferase [K25906; EC 2.4.1.-]
- FFM53_018785: glycosyltransferase family 2 protein [K25907]
- FFM53_018800: glycosyltransferase family 2 protein [K25908]
- FFM53_018790: glycosyltransferase family 2 protein [K25909]
- FFM53_018795: glycosyltransferase family 2 protein [K25910]
- FFM53_018805: galactosyl transferase [K25911]
- FFM53_018825: acyltransferase [K25912]
- FFM53_018820: polysaccharide pyruvyl transferase family protein [K21154; EC 2.5.1.98]
- FFM53_018810: polysaccharide pyruvyl transferase family protein [K25913]
